Organism: Anaerobutyricum hallii. Proteins placed by automatic annotation (unreviewed entries).

Sub-pathway: L-valine from pyruvate
Step 1 of 4: acetolactate synthase (EC 2.2.1.6). Genes: ilvH_1 (DW068_05480, A0A173Z6H3), DW833_04955 (A0A174CSA7), EHLA_1295 (A0A285PQY4), EHLA_2298 (A0A285PTF8), EHLA_1867 (A0A285PXS5), ilvB (DW833_10560, A0A414B454), ilvB (DW833_07195, A0A414B5Y4)
  2 pyruvate + H(+) = (2S)-2-acetolactate + CO2 [RHEA:25249]
Step 2 of 4: ketol-acid reductoisomerase (NADP(+)) (EC 1.1.1.86); ketol-acid reductoisomerase [NAD(P)(+)] (EC 1.1.1.383). Genes: ilvC (EHLA_1296, A0A174CTQ0), ilvC (DW833_04960, A0A414B7G7)
  (2R)-2,3-dihydroxy-3-methylbutanoate + NADP(+) = (2S)-2-acetolactate + NADPH + H(+) [RHEA:22068]
  (2R,3R)-2,3-dihydroxy-3-methylpentanoate + NADP(+) = (S)-2-ethyl-2-hydroxy-3-oxobutanoate + NADPH + H(+) [RHEA:13493]
Step 3 of 4: dihydroxy-acid dehydratase (EC 4.2.1.9). Genes: ilvD (EHLA_1868, A0A285PSH7), ilvD (DW833_07200, A0A414B5X3)
  (2R)-2,3-dihydroxy-3-methylbutanoate = 3-methyl-2-oxobutanoate + H2O [RHEA:24809]
  (2R,3R)-2,3-dihydroxy-3-methylpentanoate = (S)-3-methyl-2-oxopentanoate + H2O [RHEA:27694]
Step 4 of 4: branched-chain-amino-acid transaminase (EC 2.6.1.42). Genes: EHLA_0381 (A0A285PPR1)
  L-isoleucine + 2-oxoglutarate = (S)-3-methyl-2-oxopentanoate + L-glutamate [RHEA:24801]
  L-leucine + 2-oxoglutarate = 4-methyl-2-oxopentanoate + L-glutamate [RHEA:18321]
  L-valine + 2-oxoglutarate = 3-methyl-2-oxobutanoate + L-glutamate [RHEA:24813]
Step 4 of 4: branched-chain-amino-acid transaminase (EC 2.6.1.42). Genes: DW833_03960 (A0A174EQE9)
  L-valine + 2-oxoglutarate = 3-methyl-2-oxobutanoate + L-glutamate [RHEA:24813]
  L-leucine + 2-oxoglutarate = 4-methyl-2-oxopentanoate + L-glutamate [RHEA:18321]
  L-isoleucine + 2-oxoglutarate = (S)-3-methyl-2-oxopentanoate + L-glutamate [RHEA:24801]

Not placed at a step:
Other members. Genes: DW833_10555 (A0A414B426)

Pathway: L-valine biosynthesis (amino-acid biosynthesis) in Anaerobutyricum hallii.
